Protoporphyrin-IX biosynthesis in Allobosea vaviloviae

Class: Porphyrin-containing compound metabolism. Proteins placed by automatic annotation (unreviewed entries).

Sub-pathway: 5-aminolevulinate from glycine
Step 1 of 1: 5-aminolevulinate synthase (EC 2.3.1.37). Genes: AE618_11475 (A0A0N0MC95), BHK69_05290 (A0A1D7TXY6)
  succinyl-CoA + glycine + H(+) = 5-aminolevulinate + CO2 + CoA [RHEA:12921]

Sub-pathway: coproporphyrinogen-III from 5-aminolevulinate
Step 1 of 4: porphobilinogen synthase (EC 4.2.1.24). Genes: AE618_03580 (A0A0N0MCP6), BHK69_16855 (A0A1D7U3G4)
  2 5-aminolevulinate = porphobilinogen + 2 H2O + H(+) [RHEA:24064]
Step 2 of 4: hydroxymethylbilane synthase (EC 2.5.1.61). Genes: AE618_26085 (A0A0N1F7N5), BHK69_01265 (A0A1D7TW15)
  4 porphobilinogen + H2O = hydroxymethylbilane + 4 NH4(+) [RHEA:13185]
Step 4 of 4: uroporphyrinogen decarboxylase (EC 4.1.1.37). Genes: hemE (AE618_25320, A0A0N0M7V7), hemE (BHK69_04620, A0A1D7TXL3)
  uroporphyrinogen III + 4 H(+) = coproporphyrinogen III + 4 CO2 [RHEA:19865]

Sub-pathway: protoporphyrinogen-IX from coproporphyrinogen-III (AdoMet route)
Step 1 of 1: coproporphyrinogen dehydrogenase (EC 1.3.98.3). Genes: AE618_13625 (A0A0N1N1N1)
  coproporphyrinogen III + 2 S-adenosyl-L-methionine = protoporphyrinogen IX + 2 5'-deoxyadenosine + 2 L-methionine + 2 CO2 [RHEA:15425]

Sub-pathway: protoporphyrinogen-IX from coproporphyrinogen-III (O2 route)
Step 1 of 1: coproporphyrinogen oxidase (EC 1.3.3.3). Genes: hemF (AE618_14640, A0A0N1N3D8), hemF (BHK69_26975, A0A1D7U8A0)
  coproporphyrinogen III + O2 + 2 H(+) = protoporphyrinogen IX + 2 CO2 + 2 H2O [RHEA:18257]

Sub-pathway: protoporphyrin-IX from protoporphyrinogen-IX
Step 1 of 1. Genes: BHK69_04615 (A0A1D7TXK9)
  protoporphyrinogen IX + 3 A = protoporphyrin IX + 3 AH2 [RHEA:62000]
